Organism: Marinobacter litoralis. Proteins placed by automatic annotation (unreviewed entries).

Member: 3-hydroxyisobutyrate dehydrogenase (EC 1.1.1.31). Genes: mmsB (DOQ08_00304, A0A3M2RK75)
  3-hydroxy-2-methylpropanoate + NAD(+) = 2-methyl-3-oxopropanoate + NADH + H(+) [RHEA:17681]

Pathway: L-valine degradation (amino-acid degradation) in Marinobacter litoralis.
